Organism: Chlamydomonas reinhardtii
Source: ChlamyCyc 9.0 (computationally predicted pathway/genome database)

Reactions in order:
1. GMP + H2O => guanosine + phosphate (EC 3.1.3.5)
   no enzyme is linked to this step in the database
2. guanosine + H2O => D-ribofuranose + guanine (EC 3.2.2.1)
   enzyme: guanosine hydrolase, encoded by Cre09.g411500; evidence: computational
3. H+ + H2O + guanine => ammonium + xanthine (EC 3.5.4.3)
   enzyme: guanine deaminase, encoded by Cre03.g145267; evidence: computational
4. xanthine + NAD+ + H2O <=> urate + NADH + H+ (EC 1.17.1.4)
   enzyme: xanthine:NAD+ oxidoreductase, encoded by Cre12.g545101; evidence: computational
5. H+ + H2O + guanosine => ammonium + xanthosine (EC 3.5.4.15)
   no enzyme is linked to this step in the database
   follows step 1
6. xanthosine + H2O => D-ribofuranose + xanthine (EC 3.2.2.1)
   no enzyme is linked to this step in the database
7. H+ + AMP + H2O => IMP + ammonium (EC 3.5.4.17, 3.5.4.6)
   enzyme: AMP deaminase, encoded by Cre12.g531700; evidence: computational
8. IMP + H2O + NAD+ <=> XMP + NADH + H+ (EC 1.1.1.205)
   enzyme: inosine 5'-monophosphate dehydrogenase, encoded by Cre14.g614300; evidence: computational
9. XMP + H2O => xanthosine + phosphate (EC 3.1.3.5)
   no enzyme is linked to this step in the database
10. IMP + H2O => inosine + phosphate (EC 3.1.3.99, 3.1.3.5)
   enzyme: inosine-5'-phosphate phosphohydrolase, encoded by Cre04.g225750; evidence: computational
   follows step 7
11. inosine + H2O => D-ribofuranose + hypoxanthine (EC 3.2.2.2)
   enzyme: inosine nucleosidase, encoded by Cre06.g271050; evidence: computational
12. hypoxanthine + NAD+ + H2O => xanthine + NADH + H+ (EC 1.17.1.4)
   no enzyme is linked to this step in the database
13. urate + oxygen + H2O => (S)-5-hydroxyisourate + hydrogen peroxide (EC 1.7.3.3)
   no enzyme is linked to this step in the database
14. (S)-5-hydroxyisourate + H2O => H+ + (S)-2-oxo-4-hydroxy-4-carboxy-5-ureidoimidazoline (EC 3.5.2.17)
   enzyme: 5-hydroxyisourate hydrolase, encoded by Cre17.g735950; evidence: computational
15. H+ + (S)-2-oxo-4-hydroxy-4-carboxy-5-ureidoimidazoline => (S)-(+)-allantoin + CO2 (EC 4.1.1.97)
   enzyme: 5-hydroxy-2-oxo-4-ureido-2,5-dihydro-1H imidazole-5-carboxylate decarboxylase, encoded by Cre17.g735950; evidence: computational

Genes (17): Cre09.g411500, Cre03.g145267, Cre12.g545101, Cre12.g531700, Cre14.g614300, Cre04.g225750, Cre06.g271050, Cre17.g735950, Cre13.g573150, Cre03.g180550, Cre03.g171600, Cre03.g180600, Cre03.g180450, Cre10.g436500, Cre10.g456900, Cre12.g524700, Cre04.g217500

Pathway name: superpathway of purines degradation in plants

Identifier: P165-PWY
Pathway class: Urate Degradation
Sub-pathways: purine nucleotides degradation I (plants); urate conversion to allantoin I
Linked pathways: glyoxylate -> glycolate and glyoxylate degradation II
Evidence: experimental
References: PMID 1525176, 7864371

Summary:
The purine degradation pathway plays an important role in nitrogen metabolism in most organisms. The final product of de novo purine biosynthesis, IMP, is degraded through sequential enzymatic steps into urate, which contains a high level of nitrogen [PMID 11891236] (see purine nucleotides degradation I (plants)). In most organisms, including some bacteria, plants, and certain animals, urate is metabolized via a common pathway, producing the stereospecific form (S)-(+)-allantoin as the final product [PMID 16317038]. Some organisms that are not able to degrade urate include humans, apes, birds and reptiles [PMID 16462750]. Finally, (S)-(+)-allantoin is degraded to glyoxylate in a route that regenerates the nitrogen in the form of ammonia. glyoxylate enters central metabolism.
